MapMan bin: Protein biosynthesis > mRNA quality control > Exon Junction complex (EJC) > peripheral components > component RNPS1
Species: Cardamine hirsuta
Database: MapMan bin assignment (PLAZA 5.0)
Identifier: 17.3.1.2.1
Parent bin: Protein biosynthesis > mRNA quality control > Exon Junction complex (EJC) > peripheral components

Genes assigned to this bin (1):
- CARHR017080
